One subsystem of EMBL GEMs Pseudoxanthomonas suwonensis J1, a genome-scale metabolic model of Pseudoxanthomonas suwonensis J1: 127 reactions and 105 genes.
The model file names no subsystems; reactions are grouped by the subsystem or pathway that their identifiers have in BiGG, VMH, KEGG or MetaCyc, so a group may be only a fragment of its pathway.

1. 4-aminobenzoate synthase, EC 4.1.3.38
   4-amino-4-deoxychorismate -> 4-Aminobenzoate + H+ + Pyruvate  (cytosol)
   Genes: WP_082113100.1

2. Dihydropteroate synthase, EC 2.5.1.15
   4-Aminobenzoate + 6-hydroxymethyl-dihydropterin pyrophosphate -> Dihydropteroate + Diphosphate  (cytosol)
   Genes: WP_052632790.1

3. Dihydrofolate synthase, EC 6.3.2.17
   ATP + Dihydropteroate + L-Glutamate -> ADP + 7,8-Dihydrofolate + H+ + Phosphate  (cytosol)
   Genes: WP_052630432.1

4. Dihydrofolate reductase, EC 1.5.1.3
   7,8-Dihydrofolate + H+ + NADPH <-> NADP+ + 5,6,7,8-Tetrahydrofolate  (cytosol)
   Genes: WP_052630772.1

5. 1-deoxy-D-xylulose 5-phosphate synthase, EC 2.2.1.7
   Glyceraldehyde 3-phosphate + H+ + Pyruvate -> CO2 + 1-deoxy-D-xylulose 5-phosphate  (cytosol)
   Genes: WP_052633275.1

6. 1-deoxy-D-xylulose reductoisomerase, EC 1.1.1.267
   1-deoxy-D-xylulose 5-phosphate + H+ + NADPH -> 2-C-methyl-D-erythritol 4-phosphate + NADP+  (cytosol)
   Genes: WP_052632926.1

7. 2-C-methyl-D-erythritol 4-phosphate cytidylyltransferase, EC 2.7.7.60
   2-C-methyl-D-erythritol 4-phosphate + CTP + H+ -> 4-(cytidine 5'-diphospho)-2-C-methyl-D-erythritol + Diphosphate  (cytosol)
   Genes: WP_052632915.1

8. 4-(cytidine 5'-diphospho)-2-C-methyl-D-erythritol kinase, EC 2.7.1.148
   4-(cytidine 5'-diphospho)-2-C-methyl-D-erythritol + ATP -> 2-phospho-4-(cytidine 5'-diphospho)-2-C-methyl-D-erythritol + ADP + H+  (cytosol)
   Genes: WP_082112828.1

9. 2-C-methyl-D-erythritol 2,4-cyclodiphosphate synthase, EC 4.6.1.12
   2-phospho-4-(cytidine 5'-diphospho)-2-C-methyl-D-erythritol -> 2-C-methyl-D-erythritol 2,4-cyclodiphosphate + CMP  (cytosol)
   Genes: WP_052632917.1

10. 2C-methyl-D-erythritol 2,4 cyclodiphosphate dehydratase
   2-C-methyl-D-erythritol 2,4-cyclodiphosphate + NADH -> 1-hydroxy-2-methyl-2-(E)-butenyl 4-diphosphate + H2O + NAD+  (cytosol)
   Genes: WP_052629518.1

11. 1-hydroxy-2-methyl-2-(E)-butenyl 4-diphosphate reductase (dmpp), EC 1.17.1.2
   H+ + 1-hydroxy-2-methyl-2-(E)-butenyl 4-diphosphate + NADH -> Dimethylallyl diphosphate + H2O + NAD+  (cytosol)
   Genes: WP_052629491.1 or WP_052633042.1

12. Dimethylallyltranstransferase, EC 2.5.1.1
   Dimethylallyl diphosphate + Isopentenyl diphosphate -> Geranyl diphosphate + Diphosphate  (cytosol)
   Genes: WP_052630357.1

13. Geranyltranstransferase, EC 2.5.1.10
   Geranyl diphosphate + Isopentenyl diphosphate -> Farnesyl diphosphate + Diphosphate  (cytosol)
   Genes: WP_052630357.1

14. Heme O synthase, EC 2.5.1.-
   Farnesyl diphosphate + H2O + Protoheme -> Heme O + Diphosphate  (cytosol)
   Genes: WP_052631418.1

15. Octaprenyl pyrophosphate synthase, EC 2.5.1.90
   Farnesyl diphosphate + 5 Isopentenyl diphosphate -> All-trans-Octaprenyl diphosphate + 5 Diphosphate  (cytosol)
   Genes: WP_052632820.1

16. 1,4-dihydroxy-2-naphthoate octaprenyltransferase
   1,4-Dihydroxy-2-naphthoate + All-trans-Octaprenyl diphosphate -> 2-Demethylmenaquinone 8 + CO2 + H+ + Diphosphate  (cytosol)

17. S-adenosylmethione:2-demethylmenaquinone methyltransferase
   2-Demethylmenaquinone 8 + S-Adenosyl-L-methionine -> S-Adenosyl-L-homocysteine + H+ + Menaquinone 8  (cytosol)
   Genes: WP_052631318.1

18. Hydroxybenzoate octaprenyltransferase, EC 2.5.1.39
   4-Hydroxybenzoate + All-trans-Octaprenyl diphosphate -> 3-Octaprenyl-4-hydroxybenzoate + Diphosphate  (cytosol)
   Genes: WP_052631787.1

19. Octaprenyl-hydroxybenzoate decarboxylase, EC 4.1.1.98
   3-Octaprenyl-4-hydroxybenzoate + H+ -> 2-Octaprenylphenol + CO2  (cytosol)

20. 2-Octaprenylphenol hydroxylase
   2-Octaprenylphenol + 0.5 O2 -> 2-Octaprenyl-6-hydroxyphenol  (cytosol)
   Genes: WP_052631521.1

21. Undecaprenyl diphosphate synthase, EC 2.5.1, 2.5.1.31, 2.5.1.
   Farnesyl diphosphate + 8 Isopentenyl diphosphate -> 8 Diphosphate + Undecaprenyl diphosphate  (cytosol)
   Genes: WP_052632930.1

22. 1-hydroxy-2-methyl-2-(E)-butenyl 4-diphosphate reductase (ipdp), EC 1.17.1.2
   H+ + 1-hydroxy-2-methyl-2-(E)-butenyl 4-diphosphate + NADH -> H2O + Isopentenyl diphosphate + NAD+  (cytosol)
   Genes: WP_052629491.1 or WP_052633042.1

23. Pyridoxine 5'-phosphate synthase
   1-deoxy-D-xylulose 5-phosphate + NAD+ + O-Phospho-4-hydroxy-L-threonine -> CO2 + H+ + 2 H2O + NADH + Pyridoxine 5'-phosphate + Phosphate  (cytosol)
   Genes: WP_052631680.1 and WP_052632615.1

24. Pyridoxine 5'-phosphate oxidase, EC 1.4.3.5
   O2 + Pyridoxine 5'-phosphate -> Hydrogen peroxide + Pyridoxal 5'-phosphate  (cytosol)
   Genes: WP_052629890.1 or WP_052634070.1

25. D-alanine transaminase
   D-Alanine + Pyridoxal 5'-phosphate -> Pyridoxamine 5'-phosphate + Pyruvate  (cytosol)
   Genes: WP_052632464.1

26. Hypothetical enyme, EC 3.1.3.74
   H2O + Pyridoxamine 5'-phosphate -> Phosphate + Pyridoxamine  (cytosol)

27. Pyridoxamine kinase, EC 2.7.1.35
   ATP + Pyridoxamine -> ADP + H+ + Pyridoxamine 5'-phosphate  (cytosol)
   Genes: WP_052633525.1

28. Pyridoxamine 5'-phosphate oxidase, EC 1.4.3.5
   H2O + O2 + Pyridoxamine 5'-phosphate -> Hydrogen peroxide + Ammonium + Pyridoxal 5'-phosphate  (cytosol)
   Genes: WP_052629890.1 or WP_052634070.1

29. Alanine transaminase
   L-Alanine + Pyridoxal 5'-phosphate -> Pyridoxamine 5'-phosphate + Pyruvate  (cytosol)
   Genes: WP_052632464.1

30. Thiazole phosphate synthesis
   ATP + L-Cysteine + 1-deoxy-D-xylulose 5-phosphate + L-Tyrosine -> 4-Methyl-5-(2-phosphoethyl)-thiazole + L-Alanine + AMP + CO2 + H+ + H2O + Diphosphate + 4-Hydroxy-benzyl alcohol  (cytosol)
   Genes: WP_052632478.1

31. Thiamine-phosphate diphosphorylase, EC 2.5.1.3
   2-Methyl-4-amino-5-hydroxymethylpyrimidine diphosphate + 4-Methyl-5-(2-phosphoethyl)-thiazole + H+ -> Diphosphate + Thiamin monophosphate  (cytosol)
   Genes: WP_052633115.1

32. Thiamine-phosphate kinase, EC 2.7.4.16
   ATP + Thiamin monophosphate -> ADP + Thiamine diphosphate  (cytosol)
   Genes: WP_052632478.1

33. Thiamin pyrophosphatase, EC 3.6.1.15
   H2O + Thiamine diphosphate -> H+ + Phosphate + Thiamin monophosphate  (cytosol)
   Genes: WP_052633636.1

34. S-adenosylmethione:2-demthylmenaquinole methyltransferase (menaquinone 8), EC 2.1.1.163
   2-Demethylmenaquinol 8 + S-Adenosyl-L-methionine -> S-Adenosyl-L-homocysteine + H+ + Menaquinol 8  (cytosol)
   Genes: WP_052631270.1 or WP_052631318.1

35. 4-amino-2-methyl-5-phosphomethylpyrimidine synthetase
   5-amino-1-(5-phospho-D-ribosyl)imidazole + H2O -> 4-Amino-2-methyl-5-phosphomethylpyrimidine + 2 Formate + 4 H+  (cytosol)
   Genes: WP_052631039.1

36. Phosphomethylpyrimidine kinase, EC 2.7.4.7
   4-Amino-2-methyl-5-phosphomethylpyrimidine + ATP -> 2-Methyl-4-amino-5-hydroxymethylpyrimidine diphosphate + ADP  (cytosol)
   Genes: WP_052633115.1

37. 2-Methyl-4-amino-5-hydroxymethylpyrimidine diphosphatase
   2-Methyl-4-amino-5-hydroxymethylpyrimidine diphosphate + H2O -> 4-Amino-2-methyl-5-phosphomethylpyrimidine + H+ + Phosphate  (cytosol)
   Genes: WP_052633636.1

38. 4-amino-2-methyl-5-phosphomethylpyrimidine synthetase
   5-amino-1-(5-phospho-D-ribosyl)imidazole + H2O + NAD+ -> 4-Amino-2-methyl-5-phosphomethylpyrimidine + 2 Formate + 3 H+ + NADH  (cytosol)
   Genes: WP_052631039.1

39. Aspartate 1-decarboxylase, EC 4.1.1.15
   L-Aspartate + H+ -> Beta-Alanine + CO2  (cytosol)
   Genes: WP_052633180.1

40. Pantothenate synthase, EC 6.3.2.1
   Beta-Alanine + ATP + (R)-Pantoate -> AMP + H+ + (R)-Pantothenate + Diphosphate  (cytosol)
   Genes: WP_052633178.1

41. Pantothenate kinase, EC 2.7.1.33
   ATP + (R)-Pantothenate -> D-4'-Phosphopantothenate + ADP + H+  (cytosol)
   Genes: WP_052632195.1

42. Phosphopantothenate-cysteine ligase, EC 6.3.2.5
   D-4'-Phosphopantothenate + CTP + L-Cysteine -> N-((R)-4-Phosphopantothenoyl)-L-cysteine + CMP + H+ + Diphosphate  (cytosol)
   Genes: WP_052631473.1

43. Phosphopantothenoylcysteine decarboxylase, EC 4.1.1.36
   N-((R)-4-Phosphopantothenoyl)-L-cysteine + H+ -> CO2 + Pantetheine 4'-phosphate  (cytosol)
   Genes: WP_052631473.1

44. Pantetheine-phosphate adenylyltransferase, EC 2.7.7.3
   ATP + H+ + Pantetheine 4'-phosphate -> Dephospho-CoA + Diphosphate  (cytosol)
   Genes: WP_052633288.1

45. Dephospho-CoA kinase, EC 2.7.1.24
   ATP + Dephospho-CoA -> ADP + CoA + H+  (cytosol)
   Genes: WP_052631963.1 or WP_052632523.1

46. Biotin synthase (ala-L producing)
   L-Cysteine + Dethiobiotin -> L-Alanine + Biotin + 2 H+  (cytosol)
   Genes: WP_052631791.1

47. Biotin synthase, EC 2.8.1.6
   Dethiobiotin + 2 Sulfur <-> Biotin + Hydrogen sulfide  (cytosol)

48. Biotin synthase, EC 2.8.1.6
   S-Adenosyl-L-methionine + Dethiobiotin + Sulfur -> Biotin + 5'-Deoxyadenosine + H+ + L-Methionine  (cytosol)
   Genes: WP_052631791.1

49. 5'-deoxyadenosine nuclosidase
   5'-Deoxyadenosine + H2O -> 5'-deoxyribose + Adenine  (cytosol)

50. 3,4-Dihydroxy-2-butanone-4-phosphate synthase, EC 4.1.99.12
   D-Ribulose 5-phosphate -> 3,4-dihydroxy-2-butanone 4-phosphate + Formate + H+  (cytosol)
   Genes: WP_052632474.1

51. Riboflavin synthase, EC 2.5.1.78
   4-(1-D-Ribitylamino)-5-aminouracil + 3,4-dihydroxy-2-butanone 4-phosphate -> 6,7-Dimethyl-8-(1-D-ribityl)lumazine + 2 H2O + Phosphate  (cytosol)
   Genes: WP_052632475.1

52. Riboflavin synthase, EC 2.5.1.9
   2 6,7-Dimethyl-8-(1-D-ribityl)lumazine -> 4-(1-D-Ribitylamino)-5-aminouracil + Riboflavin  (cytosol)
   Genes: WP_052632472.1 or WP_052632475.1

53. Riboflavin kinase, EC 2.7.1.26
   ATP + Riboflavin -> ADP + FMN + H+  (cytosol)
   Genes: WP_052631286.1 or WP_052633037.1

54. FMN adenylyltransferase, EC 2.7.7.2
   ATP + FMN + H+ -> FAD + Diphosphate  (cytosol)
   Genes: WP_052633037.1

55. FMN reductase, EC 1.5.1.42
   FMN + H+ + NADH -> Reduced FMN + NAD+  (cytosol)
   Genes: WP_052630477.1 or WP_052632453.1 or WP_052633438.1

56. FMN reductase, EC 1.5.1.39
   FMN + H+ + NADPH -> Reduced FMN + NADP+  (cytosol)
   Genes: WP_052632453.1 or WP_052633438.1

57. 1,4-dihydroxy-2-napthoyl-CoA synthase
   H+ + O-Succinylbenzoyl-CoA -> 1,4-dihydroxy-2-napthoyl-CoA + H2O  (cytosol)

58. 1,4-dihydroxy-2-napthoyl-CoA thioesterase
   1,4-dihydroxy-2-napthoyl-CoA + H2O -> CoA + 1,4-Dihydroxy-2-naphthoate + H+  (cytosol)
   Genes: WP_052632555.1

59. Erythrose 4-phosphate dehydrogenase, EC 1.2.1.72
   D-Erythrose 4-phosphate + H2O + NAD+ <-> 4-Phospho-D-erythronate + 2 H+ + NADH  (cytosol)
   Genes: WP_052630652.1

60. Erythronate 4-phosphate (4per) dehydrogenase, EC 1.1.1.290
   4-Phospho-D-erythronate + NAD+ <-> H+ + NADH + 2-Oxo-3-hydroxy-4-phosphobutanoate  (cytosol)

61. O-Phospho-4-hydroxy-L-threonine:2-oxoglutarate aminotransferase, EC 2.6.1.52
   L-Glutamate + 2-Oxo-3-hydroxy-4-phosphobutanoate <-> 2-Oxoglutarate + O-Phospho-4-hydroxy-L-threonine  (cytosol)
   Genes: WP_052633457.1

62. 4-Hydroxy-L-threonine synthase, EC 4.2.3.1
   H2O + O-Phospho-4-hydroxy-L-threonine -> 4-Hydroxy-L-threonine + Phosphate  (cytosol)
   Genes: WP_052629623.1

63. 4-Hydroxy-L-threonine kinase, EC 2.7.1
   4-Hydroxy-L-threonine + ATP -> ADP + H+ + O-Phospho-4-hydroxy-L-threonine  (cytosol)

64. GDP diphosphokinase, EC 2.7.6.5
   ATP + GDP -> AMP + H+ + Guanosine 3',5'-bis(diphosphate)  (cytosol)
   Genes: WP_052630718.1 or WP_052630721.1

65. Guanosine-3',5'-bis(diphosphate) 3'-diphosphatase, EC 3.1.7.2
   H2O + Guanosine 3',5'-bis(diphosphate) -> GDP + Diphosphate  (cytosol)
   Genes: WP_052630718.1

66. Gamma-glutamylcysteine synthetase, EC 6.3.2.2
   ATP + L-Cysteine + L-Glutamate -> ADP + Gamma-L-Glutamyl-L-cysteine + H+ + Phosphate  (cytosol)

67. Glutathione synthetase, EC 6.3.2.3
   ATP + Gamma-L-Glutamyl-L-cysteine + Glycine -> ADP + Reduced glutathione + H+ + Phosphate  (cytosol)
   Genes: WP_052632647.1

68. Formaldehyde glutathione ligase (spontaneous), EC 4.4.1.22
   Formaldehyde + Reduced glutathione <-> Hydroxymethylglutathione  (cytosol)
   Genes: none (spontaneous)

69. Formaldehyde dehydrogenase, EC 1.1.1, 1.1.1.284
   Hydroxymethylglutathione + NAD+ <-> S-Formylglutathione + H+ + NADH  (cytosol)
   Genes: WP_052631962.1

70. S-Formylglutathione hydralase, EC 3.1.2.12
   S-Formylglutathione + H2O -> Formate + Reduced glutathione + H+  (cytosol)
   Genes: WP_052631964.1

71. Glutathione oxidoreductase, EC 1.8.1.7
   Oxidized glutathione + H+ + NADPH <-> 2 Reduced glutathione + NADP+  (cytosol)
   Genes: WP_052630255.1

72. Glutathione hydralase (periplasmic), EC 3.4.19, 3.4.19.13
   Reduced glutathione + H2O -> Cys-Gly + L-Glutamate  (periplasm)
   Genes: WP_052633290.1

73. GTP cyclohydrolase I, EC 3.5.4.16
   GTP + H2O -> 2-Amino-4-hydroxy-6-(erythro-1,2,3-trihydroxypropyl)dihydropteridine triphosphate + Formate + H+  (cytosol)
   Genes: WP_052631732.1

74. Dihydroneopterin triphosphate pyrophosphatase, EC 3.6.1.67
   2-Amino-4-hydroxy-6-(erythro-1,2,3-trihydroxypropyl)dihydropteridine triphosphate + H2O -> Dihydroneopterin monophosphate + H+ + Diphosphate  (cytosol)
   Genes: WP_052631129.1 or WP_052631235.1 or WP_082113003.1

75. Dihydroneopterin monophosphate dephosphorylase, EC 3.6.1.-
   Dihydroneopterin monophosphate + H2O -> Dihydroneopterin + Phosphate  (cytosol)
   Genes: WP_052631129.1 or WP_052631235.1 or WP_082113003.1

76. Dihydroneopterin aldolase reversible, EC 4.1.2.25
   Dihydroneopterin <-> 6-hydroxymethyl dihydropterin + Glycolaldehyde  (cytosol)
   Genes: WP_052631390.1

77. 6-hydroxymethyl-dihydropterin pyrophosphokinase, EC 2.7.6.3
   6-hydroxymethyl dihydropterin + ATP -> 6-hydroxymethyl-dihydropterin pyrophosphate + AMP + H+  (cytosol)
   Genes: WP_052633174.1

78. GTP cyclohydrolase II (25drapp), EC 3.5.4.25
   GTP + 3 H2O -> 2,5-Diamino-6-(ribosylamino)-4-(3H)-pyrimidinone 5'-phosphate + Formate + 2 H+ + Diphosphate  (cytosol)

79. Diaminohydroxyphosphoribosylaminopryrimidine deaminase (25drapp), EC 3.5.4.26
   2,5-Diamino-6-(ribosylamino)-4-(3H)-pyrimidinone 5'-phosphate + H+ + H2O -> 5-Amino-6-(5'-phosphoribosylamino)uracil + Ammonium  (cytosol)
   Genes: WP_082112998.1

80. 5-amino-6-(5-phosphoribosylamino)uracil reductase, EC 1.1.1.193
   5-Amino-6-(5'-phosphoribosylamino)uracil + H+ + NADPH -> 5-Amino-6-(5'-phosphoribitylamino)uracil + NADP+  (cytosol)
   Genes: WP_082112998.1

81. Pyrimidine phosphatase, EC 3.1.3.-
   5-Amino-6-(5'-phosphoribitylamino)uracil + H2O -> 4-(1-D-Ribitylamino)-5-aminouracil + Phosphate  (cytosol)
   Genes: WP_052631710.1

82. GTP diphosphokinase, EC 2.7.6.5
   ATP + GTP -> AMP + Guanosine 3'-diphosphate 5'-triphosphate + H+  (cytosol)
   Genes: WP_052630721.1

83. Guanosine 3'-diphosphate 5'-triphosphate 3'-diphosphatase, EC 3.1.7.2
   Guanosine 3'-diphosphate 5'-triphosphate + H2O -> GTP + Diphosphate  (cytosol)
   Genes: WP_052630718.1

84. Guanosine-5'-triphosphate,3'-diphosphate diphosphatase, EC 3.6.1.40
   Guanosine 3'-diphosphate 5'-triphosphate + H2O -> H+ + Phosphate + Guanosine 3',5'-bis(diphosphate)  (cytosol)
   Genes: WP_052630011.1

85. Hydroxymethylpyrimidine kinase (ATP), EC 2.7.1.49
   4-Amino-5-hydroxymethyl-2-methylpyrimidine + ATP -> 4-Amino-2-methyl-5-phosphomethylpyrimidine + ADP + H+  (cytosol)
   Genes: WP_052633115.1

86. Isochorismate synthase, EC 5.4.4.2
   Chorismate <-> Isochorismate  (cytosol)

87. Isochorismatase, EC 3.3.2.1
   H2O + Isochorismate -> 2,3-Dihydro-2,3-dihydroxybenzoate + Pyruvate  (cytosol)

88. 2,3-dihydro-2,3-dihydroxybenzoate dehydrogenase, EC 1.3.1.28
   2,3-Dihydro-2,3-dihydroxybenzoate + NAD+ <-> 2,3-Dihydroxybenzoate + H+ + NADH  (cytosol)
   Genes: WP_052632895.1

89. 2,3-dihydroxybenzoate adenylate synthase, EC 2.7.7.58
   2,3-Dihydroxybenzoate + ATP + H+ -> (2,3-Dihydroxybenzoyl)adenylate + Diphosphate  (cytosol)

90. Enterochelin synthase
   3 (2,3-Dihydroxybenzoyl)adenylate + 3 L-seryl-AMP -> 6 AMP + Enterochelin + 6 H+  (cytosol)

91. Lipoyl(octanoyl) transferase
   H+ + Octanoyl-ACP (n-C8:0ACP) -> Acyl carrier protein + Octanoate (protein bound)  (cytosol)
   Genes: WP_052631304.1

92. Lipoate synthase
   [4Fe-4S] iron-sulfur cluster + 2 S-Adenosyl-L-methionine + H+ + NAD+ + Octanoate (protein bound) -> [2Fe-2S] iron-sulfur cluster + 2 5'-Deoxyadenosine + 2 Fe2+ + Lipoate (protein bound) + 2 L-Methionine + NADH  (cytosol)
   Genes: WP_052631303.1

93. Biotin synthase
   [2Fe-2S] iron-sulfur cluster + S-Adenosyl-L-methionine + Dethiobiotin -> [2Fe-1S] desulfurated iron-sulfur cluster + Biotin + 5'-Deoxyadenosine + H+ + L-Methionine  (cytosol)
   Genes: WP_052631791.1

94. SUF [2Fe-2S] regeneration
   [2Fe-1S] desulfurated iron-sulfur cluster + ATP + H2O + SufBCD scaffold complex + SufSE with bound sulfur -> ADP + 5 H+ + Phosphate + SufBCD with bound [2Fe-2S] cluster + SufSE sulfur acceptor complex  (cytosol)
   Genes: WP_052629647.1 and WP_052633250.1 and WP_052633251.1 and WP_052633252.1 and WP_052633253.1

95. SUF [2Fe-2S] Synthesis II
   ATP + FADH2 + 2 Fe2+ + H2O + SufBCD with bound [2Fe-2S] cluster + 2 SufSE with bound sulfur -> ADP + FAD + 7 H+ + Phosphate + SufBCD with two bound [2Fe-2S] clusters + 2 SufSE sulfur acceptor complex  (cytosol)

96. SUF [4Fe-4S] Reduction
   FADH2 + 2 H+ + SufBCD with two bound [2Fe-2S] clusters -> FAD + SufBCD with bound [4Fe-4S] cluster  (cytosol)
   Genes: WP_052633251.1 and WP_052633252.1 and WP_052633253.1

97. SUF [4Fe-4S] Transfer
   4 H+ + SufBCD with bound [4Fe-4S] cluster -> [4Fe-4S] iron-sulfur cluster + SufBCD scaffold complex  (cytosol)
   Genes: WP_052633251.1 and WP_052633252.1 and WP_052633253.1 and WP_052633499.1

98. SUF Cysteine desulfuration
   L-Cysteine + SufSE sulfur acceptor complex -> L-Alanine + SufSE with bound sulfur  (cytosol)
   Genes: WP_052629647.1 and WP_052633250.1

99. SUF [2Fe-2S] Transfer
   4 H+ + SufBCD with bound [2Fe-2S] cluster -> [2Fe-2S] iron-sulfur cluster + SufBCD scaffold complex  (cytosol)
   Genes: WP_052633251.1 and WP_052633252.1 and WP_052633253.1 and WP_052633499.1

100. Ferrochelatase, EC 4.99.1.1
   Fe2+ + Protoporphyrin -> 2 H+ + Protoheme  (cytosol)
   Genes: WP_052631812.1

101. Sirohydrochlorin ferrochelatase, EC 4.99.1.4
   Fe2+ + Sirohydrochlorin -> 3 H+ + Siroheme  (cytosol)
   Genes: WP_082112849.1

102. 3-methyl-2-oxobutanoate hydroxymethyltransferase, EC 2.1.2.11
   3-Methyl-2-oxobutanoate + H2O + 5,10-Methylenetetrahydrofolate -> 2-Dehydropantoate + 5,6,7,8-Tetrahydrofolate  (cytosol)
   Genes: WP_052633175.1

103. 2-dehydropantoate 2-reductase, EC 1.1.1.169
   2-Dehydropantoate + H+ + NADPH -> NADP+ + (R)-Pantoate  (cytosol)
   Genes: WP_052631051.1 or WP_052631703.1

104. NAD diphosphatase, EC 3.6.1.9
   H2O + NAD+ -> AMP + 2 H+ + NMN  (cytosol)
   Genes: WP_052631121.1 or WP_052633443.1

105. Nicotinamide-nucleotide adenylyltransferase, EC 2.7.7.18
   ATP + H+ + NMN -> NAD+ + Diphosphate  (cytosol)
   Genes: WP_052629617.1 or WP_052630377.1

106. Nicotinamide-nucleotide amidase, EC 3.5.1.42
   H2O + NMN -> Ammonium + Nicotinate D-ribonucleotide  (cytosol)

107. NAD kinase, EC 2.7.1.23
   ATP + NAD+ -> ADP + H+ + NADP+  (cytosol)
   Genes: WP_052629414.1

108. NAD nucleosidase, EC 3.5.1.-
   H2O + NAD+ -> ADPribose + H+ + Nicotinamide  (cytosol)

109. Nicotinamidase, EC 3.5.1.19
   H2O + Nicotinamide -> Nicotinate + Ammonium  (cytosol)
   Genes: WP_052633825.1

110. NAD synthase (nh3), EC 6.3.1.5
   ATP + Deamino-NAD+ + Ammonium -> AMP + H+ + NAD+ + Diphosphate  (cytosol)
   Genes: WP_052630757.1 or WP_052633635.1

111. Nmn hydrolysis, EC 3.1.3.5
   H2O + NMN -> Phosphate + N Ribosylnicotinamide C11H15N2O5  (extracellular space)
   Genes: WP_052632352.1

112. Pyridoxal kinase, EC 2.7.1.35
   ATP + Pyridoxal -> ADP + H+ + Pyridoxal 5'-phosphate  (cytosol)
   Genes: WP_052633525.1

113. Pyridoxine kinase, EC 2.7.1.35
   ATP + Pyridoxine -> ADP + H+ + Pyridoxine 5'-phosphate  (cytosol)
   Genes: WP_052633525.1

114. Ribosylnicotinamide kinase, EC 2.7.1.22
   ATP + N Ribosylnicotinamide C11H15N2O5 -> ADP + H+ + NMN  (cytosol)
   Genes: WP_082112866.1

115. (L-seryl)adenylate synthase
   ATP + H+ + L-Serine <-> Diphosphate + L-seryl-AMP  (cytosol)
   Genes: WP_052631905.1

116. Coproporphyrinogen oxidase (O2 required), EC 1.3.3.3
   Coproporphyrinogen III + 2 H+ + O2 -> 2 CO2 + 2 H2O + Protoporphyrinogen IX  (cytosol)
   Genes: WP_052634014.1

117. Protoporphyrinogen oxidase (aerobic), EC 1.3.3.4
   1.5 O2 + Protoporphyrinogen IX -> 3 H2O + Protoporphyrin  (cytosol)
   Genes: WP_052632753.1 or WP_052633910.1

118. Oxygen Independent coproporphyrinogen-III oxidase, EC 1.3.99.22
   2 S-Adenosyl-L-methionine + Coproporphyrinogen III -> 2 CO2 + 2 5'-Deoxyadenosine + 2 L-Methionine + Protoporphyrinogen IX  (cytosol)
   Genes: WP_052630803.1 or WP_052631180.1

119. Glutamate-1-semialdehyde aminotransferase, EC 5.4.3.8
   L-Glutamate 1-semialdehyde <-> 5-Amino-4-oxopentanoate  (cytosol)
   Genes: WP_052630985.1

120. Porphobilinogen synthase, EC 4.2.1.24
   2 5-Amino-4-oxopentanoate -> H+ + 2 H2O + Porphobilinogen  (cytosol)
   Genes: WP_052631886.1

121. Hydroxymethylbilane synthase, EC 4.3.1.8
   H2O + 4 Porphobilinogen -> Hydroxymethylbilane + 4 Ammonium  (cytosol)
   Genes: WP_052631331.1

122. Uroporphyrinogen-III synthase, EC 4.2.1.75
   Hydroxymethylbilane -> H2O + Uroporphyrinogen III  (cytosol)
   Genes: WP_052631538.1

123. Uroporphyrinogen methyltransferase, EC 2.1.1.107
   2 S-Adenosyl-L-methionine + Uroporphyrinogen III -> 2 S-Adenosyl-L-homocysteine + Dihydrosirohydrochlorin + H+  (cytosol)
   Genes: WP_082112849.1 or WP_082112871.1

124. Sirohydrochlorin dehydrogenase (NAD), EC 1.3.1.76
   Dihydrosirohydrochlorin + NAD+ -> H+ + NADH + Sirohydrochlorin  (cytosol)
   Genes: WP_082112849.1

125. Uroporphyrinogen decarboxylase (uroporphyrinogen III), EC 4.1.1.37
   4 H+ + Uroporphyrinogen III -> 4 CO2 + Coproporphyrinogen III  (cytosol)
   Genes: WP_052632735.1

126. Glutamyl-tRNA reductase, EC 1.2.1.70
   L-Glutamyl-tRNA(Glu) + H+ + NADPH -> L-Glutamate 1-semialdehyde + NADP+ + TRNA (Glu)  (cytosol)
   Genes: WP_052630585.1

127. Glutamyl-tRNA synthetase, EC 6.1.1.24
   ATP + L-Glutamate + TRNA (Glu) -> AMP + L-Glutamyl-tRNA(Glu) + Diphosphate  (cytosol)
   Genes: WP_052630419.1 or WP_052633802.1

Genes: WP_052633636.1, WP_052629623.1, WP_082113100.1, WP_052632464.1, WP_052631270.1, WP_052631318.1, WP_052631039.1, WP_082112998.1, WP_052633180.1, WP_052631791.1, WP_082112828.1, WP_052634014.1, WP_052630803.1, WP_052631180.1, WP_052632474.1, WP_052632895.1, WP_052630772.1, WP_052630432.1, WP_052632555.1, WP_052631390.1, WP_052632790.1, WP_052630357.1, WP_052629491.1, WP_052633042.1, WP_052631129.1, WP_052631235.1, WP_082113003.1, WP_052631963.1, WP_052632523.1, WP_052631051.1, WP_052631703.1, WP_052632926.1, WP_052633275.1, WP_052630652.1, WP_052631962.1, WP_052631812.1, WP_052633037.1, WP_052630477.1, WP_052632453.1, WP_052633438.1, WP_052630985.1, WP_052630718.1, WP_052630721.1, WP_052630585.1, WP_052630419.1, WP_052633802.1, WP_052630255.1, WP_052633290.1, WP_052632647.1, WP_052631732.1, WP_052630011.1, WP_052631787.1, WP_052631418.1, WP_052631331.1, WP_052633115.1, WP_052633174.1, WP_052631304.1, WP_052631303.1, WP_052629518.1, WP_052632917.1, WP_052632915.1, WP_052633175.1, WP_052631121.1, WP_052633443.1, WP_052629414.1, WP_052630757.1, WP_052633635.1, WP_052629617.1, WP_052630377.1, WP_052632352.1, WP_052633825.1, WP_052632820.1, WP_052633457.1, WP_052631521.1, WP_052633178.1, WP_052629890.1, WP_052634070.1, WP_052631680.1, WP_052632615.1, WP_052631710.1, WP_052632195.1, WP_052631886.1, WP_052631473.1, WP_052632753.1, WP_052633910.1, WP_052633288.1, WP_052633525.1, WP_052631286.1, WP_052632475.1, WP_052632472.1, WP_082112866.1, WP_052629647.1, WP_052633250.1, WP_052633251.1, WP_052633252.1, WP_052633253.1, WP_052633499.1, WP_052631905.1, WP_052631964.1, WP_082112849.1, WP_052632478.1, WP_052632930.1, WP_082112871.1, WP_052631538.1, WP_052632735.1

Subsystem: Cofactor and Prosthetic Group Biosynthesis